Pyridoxine 5'-phosphate biosynthesis in Roseicyclus mahoneyensis

Class: Cofactor biosynthesis. Proteins placed by automatic annotation (unreviewed entries).

Sub-pathway: pyridoxine 5'-phosphate from D-erythrose 4-phosphate
Step 4 of 5: 4-hydroxythreonine-4-phosphate dehydrogenase (EC 1.1.1.262). Genes: pdxA (C7455_10478, A0A316GLZ5)
  4-(phosphooxy)-L-threonine + NAD(+) = 3-amino-2-oxopropyl phosphate + CO2 + NADH [RHEA:32275]
Step 5 of 5: pyridoxine 5'-phosphate synthase (EC 2.6.99.2). Genes: pdxJ (C7455_105138, A0A316GJJ1)
  3-amino-2-oxopropyl phosphate + 1-deoxy-D-xylulose 5-phosphate = pyridoxine 5'-phosphate + phosphate + 2 H2O + H(+) [RHEA:15265]
